Folate Metabolism in Aneurinibacillus terranovensis DSM 18919
Subsystem of EMBL GEMs Aneurinibacillus terranovensis DSM 18919, a genome-scale metabolic model of Aneurinibacillus terranovensis DSM 18919. It holds 9 reactions and 8 genes.
The model file names no subsystems; reactions are grouped by the subsystem or pathway that their identifiers have in BiGG, VMH, KEGG or MetaCyc, so a group may be only a fragment of its pathway.

- Glycolaldehyde + H2O + NAD+ => Glycolate + 2 H+ + NADH in the cytosol. Glycolaldehyde dehydrogenase (EC 1.2.1.21), encoded by WP_027415539.1 or WP_035101542.1.
- ATP + 2 Amino 4 hydroxy 6 hydroxymethyl 7 8 dihydropteridine => AMP + H+ + 2 Amino 4 hydroxy 6 hydroxymethyl 7 8 dihydropteridine diphosphate in the cytosol. 2-amino-4-hydroxy-6-hydroxymethyldihydropteridine diphosphokinase, encoded by WP_027415794.1.
- 4-Aminobenzoate + 2 Amino 4 hydroxy 6 hydroxymethyl 7 8 dihydropteridine diphosphate => Dihydropteroate + Diphosphate in the cytosol. Dihydropteroate synthase (EC 2.5.1.15), encoded by WP_051330898.1.
- 5,10-Methylenetetrahydrofolate + NADP+ <=> 5,10-Methenyltetrahydrofolate + NADPH in the cytosol. Methylenetetrahydrofolate dehydrogenase (NADP) (EC 1.5.1.5), encoded by WP_027417567.1.
- H2O + 5,10-Methenyltetrahydrofolate <=> 10-Formyltetrahydrofolate + H+ in the cytosol. Methenyltetrahydrofolate cyclohydrolase (EC 3.5.4.9), encoded by WP_027417567.1.
- 10-Formyltetrahydrofolate + H2O => Formate + H+ + 5,6,7,8-Tetrahydrofolate in the cytosol. Formyltetrahydrofolate deformylase (EC 3.5.1.10), encoded by WP_081413265.1.
- 2 H+ + 5,10-Methylenetetrahydrofolate + NADPH => 5-Methyltetrahydrofolate + NADP+ in the cytosol. 5 10 methylenetetrahydrofolatereductase  NADPH (EC 1.5.1.20), encoded by WP_027417012.1.
- 7,8-Dihydrofolate + NADP+ <=> NADPH + Folate in the cytosol. Dihydrofolate reductase, encoded by WP_027417952.1.
- NADPH + Folate => 7,8-Dihydrofolate + NADP+ in the cytosol. Folate reductase (EC 1.5.1.3), no gene assigned.